Pyrimidine biosynthesis in Duncaniella sp. C9

Genome GCF_004803935.1 (Bacteroidota); 9 of 10 orthologous groups present.

- PyrB, Asparta (COG0540; Hte carbamoyltransferase, catalytic subunit): E7745_RS12980 (WP_123399017.1, 304 aa)
- AllB, Dihydroorotase (COG0044; EC 3.5.2.3): E7745_RS02235 (WP_136408220.1, 463 aa)
- PyrD, Dihydroorotate dehydrogenase (COG0167; EC 1.3.5.2): E7745_RS09825 (WP_107031893.1, 302 aa)
- PyrE, Orotate phosphoribosyltransferase (COG0461; EC 2.4.2.10): E7745_RS04185 (WP_107031178.1, 217 aa)
- PyrF, Orotidine-5'-phosphate decarboxylase (COG0284; EC 4.1.1.23): E7745_RS06450 (WP_124075980.1, 276 aa)
- Adk, Adenylate kinase (COG0563; EC 2.7.4.3): E7745_RS03645 (WP_123398984.1, 194 aa), E7745_RS08415 (WP_107032569.1, 170 aa)
- PyrH, Uridylate kinase (COG0528; EC 2.7.4.22): E7745_RS03190 (WP_107032093.1, 236 aa)
- Ndk, Nucleoside diphosphate kinase (COG0105; EC 2.7.4.6): E7745_RS02255 (WP_107032462.1, 170 aa)
- PyrG, CTP synthase (UTP-ammonia lyase) (COG0504; EC 6.3.4.2): E7745_RS03380 (WP_123399595.1, 540 aa)
Not found in this genome: PyrC (COG0418)
